# Peptidoglycan biosynthesis - Faecalibacterium wellingii
KEGG pathway fah00550
Organism: Faecalibacterium wellingii (Prokaryotes > Bacteria > Clostridia > Faecalibacterium)
Derived from the reference map by orthology, which does not show that the pathway is active here.
Only part of this genome's gene assignments is listed here.
Class: Metabolism > Glycan biosynthesis and metabolism

Peptidoglycan is a macromolecule made of long aminosugar strands cross-linked by short peptides. It forms the cell wall in bacteria surrounding the cytoplasmic membrane. The glycan strands are typically comprised of repeating N-acetylglucosamine (GlcNAc) and N-acetylmuramic acid (MurNAc) disaccharides. Each MurNAc is linked to a peptide of three to five amino acid residues. Disaccharide subunits are first assembled on the cytoplasmic side of the bacterial membrane on a polyisoprenoid anchor (lipid I and II). Polymerization of disaccharide subunits by transglycosylases and cross-linking of glycan strands by transpeptidases occur on the other side of the membrane. Bacterial cell wall biosynthesis inhibitors form a major class of antibiotics.

Reactions:
* UDP-N-acetyl-alpha-D-glucosamine => UDP-N-acetyl-3-(1-carboxyvinyl)-D-glucosamine. Phosphoenolpyruvate + UDP-N-acetyl-alpha-D-glucosamine <=> UDP-N-acetyl-3-(1-carboxyvinyl)-D-glucosamine + Orthophosphate (R00660, EC 2.5.1.7). Catalysed by UDP-N-acetylglucosamine 1-carboxyvinyltransferase: MTP37_04110, MTP37_07505.
* UDP-N-acetyl-3-(1-carboxyvinyl)-D-glucosamine => UDP-N-acetylmuramate. UDP-N-acetylmuramate + NAD+ <=> UDP-N-acetyl-3-(1-carboxyvinyl)-D-glucosamine + NADH + H+ (R03191, EC 1.3.1.98). Catalysed by UDP-N-acetylmuramate dehydrogenase: murB (MTP37_06715).
* UDP-N-acetylmuramate => UDP-N-acetylmuramoyl-L-alanine. ATP + UDP-N-acetylmuramate + L-Alanine <=> ADP + Orthophosphate + UDP-N-acetylmuramoyl-L-alanine (R03193, EC 6.3.2.8). Catalysed by UDP-N-acetylmuramate--alanine ligase: murC (MTP37_01660).
* UDP-N-acetylmuramoyl-L-alanine => UDP-N-acetylmuramoyl-L-alanyl-D-glutamate. ATP + UDP-N-acetylmuramoyl-L-alanine + D-Glutamate <=> ADP + Orthophosphate + UDP-N-acetylmuramoyl-L-alanyl-D-glutamate (R02783, EC 6.3.2.9). Catalysed by UDP-N-acetylmuramoylalanine--D-glutamate ligase: murD (MTP37_07470).
* MurAc(oyl-L-Ala-D-gamma-Glu-L-Lys-D-Ala-D-Ala)-diphospho-undecaprenol => Undecaprenyl-diphospho-N-acetylmuramoyl-(N-acetylglucosamine)-L-alanyl-gamma-D-glutamyl-L-lysyl-D-alanyl-D-alanine. MurAc(oyl-L-Ala-D-gamma-Glu-L-Lys-D-Ala-D-Ala)-diphospho-undecaprenol + UDP-N-acetyl-alpha-D-glucosamine <=> Undecaprenyl-diphospho-N-acetylmuramoyl-(N-acetylglucosamine)-L-alanyl-gamma-D-glutamyl-L-lysyl-D-alanyl-D-alanine + UDP (R05662, EC 2.4.1.227). Catalysed by UDP-N-acetylglucosamine--N-acetylmuramyl-(pentapeptide) pyrophosphoryl-undecaprenol N-acetylglucosamine transferase: murG (MTP37_11350).
* UDP-N-acetylmuramoyl-L-alanyl-D-glutamate => UDP-N-acetylmuramoyl-L-alanyl-gamma-D-glutamyl-meso-2,6-diaminopimelate. ATP + UDP-N-acetylmuramoyl-L-alanyl-D-glutamate + meso-2,6-Diaminoheptanedioate <=> ADP + Orthophosphate + UDP-N-acetylmuramoyl-L-alanyl-gamma-D-glutamyl-meso-2,6-diaminopimelate (R02788, EC 6.3.2.13). Catalysed by UDP-N-acetylmuramoyl-L-alanyl-D-glutamate--2,6-diaminopimelate ligase: MTP37_11340.
* Undecaprenyl-diphospho-N-acetylmuramoyl-L-alanyl-D-glutamyl-meso-2,6-diaminopimeloyl-D-alanyl-D-alanine => Undecaprenyl-diphospho-N-acetylmuramoyl-(N-acetylglucosamine)-L-alanyl-D-glutamyl-meso-2,6-diaminopimeloyl-D-alanyl-D-alanine. Undecaprenyl-diphospho-N-acetylmuramoyl-L-alanyl-D-glutamyl-meso-2,6-diaminopimeloyl-D-alanyl-D-alanine + UDP-N-acetyl-alpha-D-glucosamine <=> Undecaprenyl-diphospho-N-acetylmuramoyl-(N-acetylglucosamine)-L-alanyl-D-glutamyl-meso-2,6-diaminopimeloyl-D-alanyl-D-alanine + UDP (R05032, EC 2.4.1.227). Catalysed by UDP-N-acetylglucosamine--N-acetylmuramyl-(pentapeptide) pyrophosphoryl-undecaprenol N-acetylglucosamine transferase: murG.
* UDP-N-acetyl-3-(1-carboxyvinyl)-D-glucosamine => UDP-N-acetylmuramate. UDP-N-acetylmuramate + NADP+ <=> UDP-N-acetyl-3-(1-carboxyvinyl)-D-glucosamine + NADPH + H+ (R03192, EC 1.3.1.98). Catalysed by UDP-N-acetylmuramate dehydrogenase: murB.
* trans,trans-Farnesyl diphosphate => di-trans,poly-cis-Undecaprenyl diphosphate. trans,trans-Farnesyl diphosphate + 8 Isopentenyl diphosphate <=> di-trans,poly-cis-Undecaprenyl diphosphate + 8 Diphosphate (R06447, EC 2.5.1.31). Catalysed by undecaprenyl diphosphate synthase: uppS (MTP37_08730).
* di-trans,poly-cis-Undecaprenyl diphosphate => di-trans,poly-cis-Undecaprenyl phosphate. di-trans,poly-cis-Undecaprenyl diphosphate + H2O <=> di-trans,poly-cis-Undecaprenyl phosphate + Orthophosphate (R05627, EC 3.6.1.27). Catalysed by undecaprenyl-diphosphatase: MTP37_12960.
